L-leucine biosynthesis

Organism: Mimulus guttatus
Source: MguttatusCyc enzyme list, placed on PMN pathways by enzyme name (computationally predicted pathway/genome database)

Reactions in order:
1. acetyl-CoA + 3-methyl-2-oxobutanoate + H2O => (2S)-2-isopropylmalate + coenzyme A + H+ (EC 2.3.3.13; 2-ISOPROPYLMALATESYN-RXN)
   enzyme: 2-isopropylmalate synthase, encoded by Migut.G01068
2. (2S)-2-isopropylmalate <=> 2-isopropylmaleate + H2O (EC 4.2.1.33; 3-ISOPROPYLMALISOM-RXN)
   enzyme: (2S)-2-isopropylmalate hydro-lyase (2-isopropylmaleate-forming), encoded by Migut.A01125, Migut.G00571
3. 2-isopropylmaleate + H2O <=> (2R,3S)-3-isopropylmalate (EC 4.2.1.33; RXN-8991)
   enzyme: 3-isopropylmalate dehydratase, encoded by Migut.A01125, Migut.G00571
4. (2R,3S)-3-isopropylmalate + NAD+ => (2S)-2-isopropyl-3-oxosuccinate + NADH + H+ (EC 1.1.1.85; 3-ISOPROPYLMALDEHYDROG-RXN)
   enzyme: 3-isopropylmalate dehydrogenase, encoded by Migut.L01686, Migut.I00728, Migut.I00729, Migut.F01575
5. H+ + (2S)-2-isopropyl-3-oxosuccinate => 4-methyl-2-oxopentanoate + CO2 (RXN-7800; spontaneous)
6. L-glutamate + 4-methyl-2-oxopentanoate <=> L-leucine + 2-oxoglutarate (EC 2.6.1.6, 2.6.1.42; BRANCHED-CHAINAMINOTRANSFERLEU-RXN)
   enzyme: leucine transaminase, encoded by Migut.C00435, Migut.C00394, Migut.B01190, Migut.N01859, Migut.H00317

Genes (12): Migut.G01068, Migut.A01125, Migut.G00571, Migut.L01686, Migut.I00728, Migut.I00729, Migut.F01575, Migut.C00435, Migut.C00394, Migut.B01190, Migut.N01859, Migut.H00317

Identifier: LEUSYN-PWY
Pathway class: L-leucine Biosynthesis
Part of: superpathway of branched chain amino acid biosynthesis
Linked pathways: 3-methyl-2-oxobutanoate -> L-valine biosynthesis
Evidence in the reference record: experimental

Summary (from the reference record of this pathway):
All three branched-chain amino acids, leucine, isoleucine and valine, are essential amino acids, which human and animals must obtain from their diet. The biosynthesis pathways in plants are largely inferred from microbial pathways. Valine and leucine are both derived from pyruvate. Their biosynthesis shares the same initial steps. On the other hand, isoleucine is derived from threonine. However, the isoleucine biosynthesis pathway is almost parallel to valine biosynthesis, except for its first step which involves a threonine deaminase. These two pathways share four common enzymes, each enzyme has dual substrate specificity. Many steps in the branched-chain amino acid biosynthesis pathways are commercially significant targets for herbicides. They include threonine deaminase, acetolactate synthase, and ketol-acid reductoisomerase. This pathway occurs in plastids.
